A KEGG organism pathway
Organism: Antechinus flavipes (yellow-footed antechinus) (Eukaryotes > Animals > Mammals > other Metatheria)
Genes are placed on KEGG's reference pathway by orthology. The organism may not use every step.

## Reaction sequence 1
1) L-Leucine <=> 4-Methyl-2-oxopentanoate. L-Leucine + 2-Oxoglutarate <=> 4-Methyl-2-oxopentanoate + L-Glutamate (R01090, EC 2.6.1.42). Catalysed by branched-chain amino acid aminotransferase: BCAT1 (127537943).
2) 4-Methyl-2-oxopentanoate + Enzyme N6-(lipoyl)lysine => [Dihydrolipoyllysine-residue (2-methylpropanoyl)transferase] S-(3-methylbutanoyl)dihydrolipoyllysine. 4-Methyl-2-oxopentanoate + Thiamin diphosphate <=> 3-Methyl-1-hydroxybutyl-ThPP + CO2 (R07601, EC 1.2.4.4). Catalysed by 2-oxoisovalerate dehydrogenase E1 component subunit alpha: BCKDHA (127556225); 2-oxoisovalerate dehydrogenase E1 component subunit beta: BCKDHB (127561944). Then: 3-Methyl-1-hydroxybutyl-ThPP + Enzyme N6-(lipoyl)lysine <=> [Dihydrolipoyllysine-residue (2-methylpropanoyl)transferase] S-(3-methylbutanoyl)dihydrolipoyllysine + Thiamin diphosphate (R07602, EC 1.2.4.4). Catalysed by 2-oxoisovalerate dehydrogenase E1 component subunit alpha: BCKDHA; 2-oxoisovalerate dehydrogenase E1 component subunit beta: BCKDHB.
3) [Dihydrolipoyllysine-residue (2-methylpropanoyl)transferase] S-(3-methylbutanoyl)dihydrolipoyllysine => 3-Methylbutanoyl-CoA + Enzyme N6-(dihydrolipoyl)lysine. 3-Methylbutanoyl-CoA + Enzyme N6-(dihydrolipoyl)lysine <=> CoA + [Dihydrolipoyllysine-residue (2-methylpropanoyl)transferase] S-(3-methylbutanoyl)dihydrolipoyllysine (R04097, EC 2.3.1.168). Catalysed by 2-oxoisovalerate dehydrogenase E2 component (dihydrolipoyl transacylase): DBT (127559454).
4) Enzyme N6-(dihydrolipoyl)lysine => Enzyme N6-(lipoyl)lysine. Enzyme N6-(dihydrolipoyl)lysine + NAD+ <=> Enzyme N6-(lipoyl)lysine + NADH + H+ (R07618, EC 1.8.1.4). Catalysed by dihydrolipoyl dehydrogenase: DLD (127564815).
5) From the product of step 3: 3-Methylbutanoyl-CoA => 3-Methylcrotonyl-CoA. 3-Methylbutanoyl-CoA + FAD <=> 3-Methylcrotonyl-CoA + FADH2 (R04095, EC 1.3.8.4, 1.3.8.7). Catalysed by acyl-CoA dehydrogenase: ACADM (127563135); isovaleryl-CoA dehydrogenase: IVD (127549230).
6) 3-Methylcrotonyl-CoA => 3-Methylglutaconyl-CoA. ATP + 3-Methylcrotonyl-CoA + HCO3- <=> ADP + Orthophosphate + 3-Methylglutaconyl-CoA (R04138, EC 6.4.1.4). Catalysed by 3-methylcrotonyl-CoA carboxylase alpha subunit: MCCC1 (127552919); 3-methylcrotonyl-CoA carboxylase beta subunit: 127563170, MCCC2 (127559040).
7) 3-Methylglutaconyl-CoA <=> (S)-3-Hydroxy-3-methylglutaryl-CoA. (S)-3-Hydroxy-3-methylglutaryl-CoA <=> 3-Methylglutaconyl-CoA + H2O (R02085, EC 4.2.1.18). Catalysed by methylglutaconyl-CoA hydratase: AUH (127538453).
8) (S)-3-Hydroxy-3-methylglutaryl-CoA => Acetoacetate. (S)-3-Hydroxy-3-methylglutaryl-CoA <=> Acetyl-CoA + Acetoacetate (R01360, EC 4.1.3.4). Catalysed by hydroxymethylglutaryl-CoA lyase: HMGCL (127555710), HMGCLL1 (127561872).

## Reaction sequence 2
1) Propanoyl-CoA => (S)-Methylmalonyl-CoA. ATP + Propanoyl-CoA + HCO3- <=> ADP + Orthophosphate + (S)-Methylmalonyl-CoA (R01859, EC 6.4.1.3). Catalysed by propionyl-CoA carboxylase alpha subunit: PCCA (127553412); propionyl-CoA carboxylase beta subunit: PCCB (127554228).
2) (S)-Methylmalonyl-CoA <=> (R)-Methylmalonyl-CoA. (R)-Methylmalonyl-CoA <=> (S)-Methylmalonyl-CoA (R02765, EC 5.1.99.1). Catalysed by methylmalonyl-CoA/ethylmalonyl-CoA epimerase: MCEE (127551322).
3) (R)-Methylmalonyl-CoA <=> Succinyl-CoA (R00833, EC 5.4.99.2). Catalysed by methylmalonyl-CoA mutase: MMUT (127561832).

## Further reactions
3-Methyl-2-oxobutanoic acid + Thiamin diphosphate => 2-Methyl-1-hydroxypropyl-ThPP. 3-Methyl-2-oxobutanoic acid + Thiamin diphosphate <=> 2-Methyl-1-hydroxypropyl-ThPP + CO2 (R07599, EC 1.2.4.4). Catalysed by 2-oxoisovalerate dehydrogenase E1 component subunit alpha: BCKDHA; 2-oxoisovalerate dehydrogenase E1 component subunit beta: BCKDHB.
2-Methyl-1-hydroxypropyl-ThPP + Enzyme N6-(lipoyl)lysine <=> [Dihydrolipoyllysine-residue (2-methylpropanoyl)transferase] S-(2-methylpropanoyl)dihydrolipoyllysine + Thiamin diphosphate (R07600, EC 1.2.4.4). Catalysed by 2-oxoisovalerate dehydrogenase E1 component subunit alpha: BCKDHA; 2-oxoisovalerate dehydrogenase E1 component subunit beta: BCKDHB.
(S)-3-Methyl-2-oxopentanoic acid + Thiamin diphosphate => 2-Methyl-1-hydroxybutyl-ThPP. (S)-3-Methyl-2-oxopentanoic acid + Thiamin diphosphate <=> 2-Methyl-1-hydroxybutyl-ThPP + CO2 (R07603, EC 1.2.4.4). Catalysed by 2-oxoisovalerate dehydrogenase E1 component subunit alpha: BCKDHA; 2-oxoisovalerate dehydrogenase E1 component subunit beta: BCKDHB.
Enzyme N6-(lipoyl)lysine + 2-Methyl-1-hydroxybutyl-ThPP => [Dihydrolipoyllysine-residue (2-methylpropanoyl)transferase] S-(2-methylbutanoyl)dihydrolipoyllysine + Thiamin diphosphate. 2-Methyl-1-hydroxybutyl-ThPP + Enzyme N6-(lipoyl)lysine <=> [Dihydrolipoyllysine-residue (2-methylpropanoyl)transferase] S-(2-methylbutanoyl)dihydrolipoyllysine + Thiamin diphosphate (R07604, EC 1.2.4.4). Catalysed by 2-oxoisovalerate dehydrogenase E1 component subunit alpha: BCKDHA; 2-oxoisovalerate dehydrogenase E1 component subunit beta: BCKDHB.
[Dihydrolipoyllysine-residue (2-methylpropanoyl)transferase] S-(2-methylbutanoyl)dihydrolipoyllysine => (S)-2-Methylbutanoyl-CoA + Enzyme N6-(dihydrolipoyl)lysine. (S)-2-Methylbutanoyl-CoA + Enzyme N6-(dihydrolipoyl)lysine <=> CoA + [Dihydrolipoyllysine-residue (2-methylpropanoyl)transferase] S-(2-methylbutanoyl)dihydrolipoyllysine (R03174, EC 2.3.1.168). Catalysed by 2-oxoisovalerate dehydrogenase E2 component (dihydrolipoyl transacylase): DBT.
(S)-2-Methylbutanoyl-CoA => 2-Methylbut-2-enoyl-CoA. (S)-2-Methylbutanoyl-CoA + Acceptor <=> 2-Methylbut-2-enoyl-CoA + Reduced acceptor (R03172, EC 1.3.8.1, 1.3.8.5, 1.3.8.7). Catalysed by butyryl-CoA dehydrogenase: ACADS (127545568); acyl-CoA dehydrogenase: ACADM; short-chain 2-methylacyl-CoA dehydrogenase: ACADSB (127551666).
2-Methylbut-2-enoyl-CoA => (2S,3S)-3-Hydroxy-2-methylbutanoyl-CoA. (2S,3S)-3-Hydroxy-2-methylbutanoyl-CoA <=> 2-Methylbut-2-enoyl-CoA + H2O (R04204, EC 4.2.1.17). Catalysed by enoyl-CoA hydratase / 3-hydroxyacyl-CoA dehydrogenase / 3,2-trans-enoyl-CoA isomerase: EHHADH (127563515); enoyl-CoA hydratase / long-chain 3-hydroxyacyl-CoA dehydrogenase: HADHA (127548772).
(2S,3S)-3-Hydroxy-2-methylbutanoyl-CoA <=> 2-Methylacetoacetyl-CoA. (2S,3S)-3-Hydroxy-2-methylbutanoyl-CoA + NAD+ <=> 2-Methylacetoacetyl-CoA + NADH + H+ (R04203, EC 1.1.1.178, 1.1.1.35). Catalysed by 3-hydroxyacyl-CoA dehydrogenase: HADH (127540771); enoyl-CoA hydratase / 3-hydroxyacyl-CoA dehydrogenase / 3,2-trans-enoyl-CoA isomerase: EHHADH; 3-hydroxyacyl-CoA dehydrogenase / 3-hydroxy-2-methylbutyryl-CoA dehydrogenase: HSD17B10 (127542698).
2-Methylacetoacetyl-CoA => Propanoyl-CoA + Acetyl-CoA. Propanoyl-CoA + Acetyl-CoA <=> CoA + 2-Methylacetoacetyl-CoA (R00927, EC 2.3.1.16). Catalysed by acetyl-CoA acyltransferase 2: ACAA2 (127543507); acetyl-CoA acyltransferase: HADHB (127548773); acetyl-CoA acyltransferase 1: ACAA1 (127549733).
Acetyl-CoA <=> Acetoacetyl-CoA. 2 Acetyl-CoA <=> CoA + Acetoacetyl-CoA (R00238, EC 2.3.1.16, 2.3.1.9). Catalysed by acetyl-CoA C-acetyltransferase: ACAT2 (127562380), ACAT1 (127554956); acetyl-CoA acyltransferase 2: ACAA2; acetyl-CoA acyltransferase: HADHB; acetyl-CoA acyltransferase 1: ACAA1.
Acetyl-CoA + Acetoacetyl-CoA => (S)-3-Hydroxy-3-methylglutaryl-CoA. (S)-3-Hydroxy-3-methylglutaryl-CoA + CoA <=> Acetyl-CoA + H2O + Acetoacetyl-CoA (R01978, EC 2.3.3.10). Catalysed by hydroxymethylglutaryl-CoA synthase: HMGCS1 (127556972), HMGCS2 (127559193).
[Dihydrolipoyllysine-residue (2-methylpropanoyl)transferase] S-(2-methylpropanoyl)dihydrolipoyllysine => 2-Methylpropanoyl-CoA + Enzyme N6-(dihydrolipoyl)lysine. 2-Methylpropanoyl-CoA + Enzyme N6-(dihydrolipoyl)lysine <=> CoA + [Dihydrolipoyllysine-residue (2-methylpropanoyl)transferase] S-(2-methylpropanoyl)dihydrolipoyllysine (R02662, EC 2.3.1.168). Catalysed by 2-oxoisovalerate dehydrogenase E2 component (dihydrolipoyl transacylase): DBT.
2-Methylpropanoyl-CoA => 2-Methylprop-2-enoyl-CoA. 2-Methylpropanoyl-CoA + Acceptor <=> 2-Methylprop-2-enoyl-CoA + Reduced acceptor (R02661, EC 1.3.8.1, 1.3.8.5, 1.3.8.7, 1.3.99.-). Catalysed by butyryl-CoA dehydrogenase: ACADS; acyl-CoA dehydrogenase: ACADM; short-chain 2-methylacyl-CoA dehydrogenase: ACADSB; isobutyryl-CoA dehydrogenase: ACAD8 (127554784).
2-Methylprop-2-enoyl-CoA => (S)-3-Hydroxyisobutyryl-CoA. 2-Methylprop-2-enoyl-CoA + H2O <=> (S)-3-Hydroxyisobutyryl-CoA (R04224, EC 4.2.1.17). Catalysed by enoyl-CoA hydratase / 3-hydroxyacyl-CoA dehydrogenase / 3,2-trans-enoyl-CoA isomerase: EHHADH; enoyl-CoA hydratase / long-chain 3-hydroxyacyl-CoA dehydrogenase: HADHA.
(S)-3-Hydroxyisobutyryl-CoA => (S)-3-Hydroxyisobutyrate. (S)-3-Hydroxyisobutyryl-CoA + H2O <=> CoA + (S)-3-Hydroxyisobutyrate (R05064, EC 3.1.2.4). Catalysed by 3-hydroxyisobutyryl-CoA hydrolase: HIBCH (127554465).
(S)-3-Hydroxyisobutyrate <=> (S)-Methylmalonate semialdehyde. (S)-3-Hydroxyisobutyrate + NAD+ <=> (S)-Methylmalonate semialdehyde + NADH + H+ (R05066, EC 1.1.1.31). Catalysed by 3-hydroxyisobutyrate dehydrogenase: HIBADH (127539257).
(S)-Methylmalonate semialdehyde => Methylmalonate. (S)-Methylmalonate semialdehyde + NAD+ + H2O <=> Methylmalonate + NADH + H+ (R03869, EC 1.2.1.3). Catalysed by aldehyde dehydrogenase (NAD+): ALDH16A1 (127556545), ALDH3A2 (127558784), ALDH2 (127545479), ALDH1B1 (127560856); aldehyde dehydrogenase family 9 member A1: ALDH9A1 (127562963); aldehyde dehydrogenase family 7 member A1: ALDH7A1 (127560239).
Methylmalonate => (R)-Methylmalonyl-CoA. Methylmalonate + CoA + ATP <=> (R)-Methylmalonyl-CoA + AMP + Diphosphate (R03383, EC 6.2.1.-). Catalysed by malonyl-CoA/methylmalonyl-CoA synthetase: ACSF3 (127547781).
(S)-Methylmalonate semialdehyde => Methylmalonate. Methylmalonate + Hydrogen peroxide <=> (S)-Methylmalonate semialdehyde + Oxygen + H2O (R03871, EC 1.2.3.1). Catalysed by aldehyde oxidase: 127557040, 127557273, 127554414, 127554416.
3-Methylcrotonyl-CoA <=> 3-Hydroxyisovaleryl-CoA. 3-Hydroxyisovaleryl-CoA <=> 3-Methylcrotonyl-CoA + H2O (R04137, EC 4.2.1.17). Catalysed by enoyl-CoA hydratase / 3-hydroxyacyl-CoA dehydrogenase / 3,2-trans-enoyl-CoA isomerase: EHHADH; enoyl-CoA hydratase / long-chain 3-hydroxyacyl-CoA dehydrogenase: HADHA.
Acetoacetate <=> Acetoacetyl-CoA. Succinyl-CoA + Acetoacetate <=> Succinate + Acetoacetyl-CoA (R00410, EC 2.8.3.5). Catalysed by 3-oxoacid CoA-transferase: OXCT1 (127556870).
Acetoacetate => Acetoacetyl-CoA. ATP + Acetoacetate + CoA <=> AMP + Diphosphate + Acetoacetyl-CoA (R01357, EC 6.2.1.16). Catalysed by acetoacetyl-CoA synthetase: AACS (127545378).
L-Valine <=> 3-Methyl-2-oxobutanoic acid. L-Valine + 2-Oxoglutarate <=> 3-Methyl-2-oxobutanoic acid + L-Glutamate (R01214, EC 2.6.1.42). Catalysed by branched-chain amino acid aminotransferase: BCAT1.
(R)-3-Amino-2-methylpropanoate <=> 2-Methyl-3-oxopropanoate. (R)-3-Amino-2-methylpropanoate + Pyruvate <=> 2-Methyl-3-oxopropanoate + L-Alanine (R02050, EC 2.6.1.40). Catalysed by alanine-glyoxylate transaminase / (R)-3-amino-2-methylpropionate-pyruvate transaminase: AGXT2 (127556491).
2-Methyl-3-oxopropanoate => Propanoyl-CoA. 2-Methyl-3-oxopropanoate + CoA + NAD+ <=> Propanoyl-CoA + CO2 + NADH + H+ (R00922, EC 1.2.1.27). Catalysed by malonate-semialdehyde dehydrogenase (acetylating) / methylmalonate-semialdehyde dehydrogenase: ALDH6A1 (127549511).
L-Isoleucine => (S)-3-Methyl-2-oxopentanoic acid. L-Isoleucine + H2O + Oxygen <=> (S)-3-Methyl-2-oxopentanoic acid + Ammonia + Hydrogen peroxide (R02197, EC 1.4.3.2). Catalysed by L-amino-acid oxidase: 127555560, 127555562, IL4I1 (127556598), 127560775.
L-Isoleucine <=> (S)-3-Methyl-2-oxopentanoic acid. L-Isoleucine + 2-Oxoglutarate <=> (S)-3-Methyl-2-oxopentanoic acid + L-Glutamate (R02199, EC 2.6.1.42). Catalysed by branched-chain amino acid aminotransferase: BCAT1.
L-3-Aminoisobutanoate <=> (S)-Methylmalonate semialdehyde. L-3-Aminoisobutanoate + 2-Oxoglutarate <=> (S)-Methylmalonate semialdehyde + L-Glutamate (R04188, EC 2.6.1.22). Catalysed by 4-aminobutyrate aminotransferase / (S)-3-amino-2-methylpropionate transaminase: ABAT (127539407).

## Compounds on the reference map, across all species
Acetyl-CoA; Thiamin diphosphate; Succinyl-CoA; Propanoyl-CoA; L-Leucine; 3-Methyl-2-oxobutanoic acid; Acetoacetate; L-Valine; 4-Methyl-2-oxopentanoate; Acetoacetyl-CoA; 2-Methyl-3-oxopropanoate; (S)-3-Hydroxy-3-methylglutaryl-CoA; L-Isoleucine; 2-Methylpropanoyl-CoA; (S)-3-Methyl-2-oxopentanoic acid; (S)-Methylmalonyl-CoA; (R)-3-Amino-2-methylpropanoate; (R)-Methylmalonyl-CoA; Methylmalonate; 3-Methylbutanoyl-CoA; 3-Methylcrotonyl-CoA; 3-Methylglutaconyl-CoA; L-3-Aminoisobutanoate; 2-Methylacetoacetyl-CoA; 2-Methylbut-2-enoyl-CoA; 2-Methylprop-2-enoyl-CoA; (2S,3S)-3-Hydroxy-2-methylbutanoyl-CoA; Branched chain fatty acid; 3-Hydroxyisovaleryl-CoA; (S)-3-Hydroxyisobutyryl-CoA; (S)-3-Hydroxyisobutyrate; (S)-Methylmalonate semialdehyde; Enzyme N6-(lipoyl)lysine; Enzyme N6-(dihydrolipoyl)lysine; 3-Methyl-1-hydroxybutyl-ThPP; [Dihydrolipoyllysine-residue (2-methylpropanoyl)transferase] S-(3-methylbutanoyl)dihydrolipoyllysine; 2-Methyl-1-hydroxypropyl-ThPP; [Dihydrolipoyllysine-residue (2-methylpropanoyl)transferase] S-(2-methylpropanoyl)dihydrolipoyllysine; 2-Methyl-1-hydroxybutyl-ThPP; [Dihydrolipoyllysine-residue (2-methylpropanoyl)transferase] S-(2-methylbutanoyl)dihydrolipoyllysine; (S)-2-Methylbutanoyl-CoA; 3-Hydroxyisovalerate

The pathway described above: Valine, leucine and isoleucine degradation - Antechinus flavipes (yellow-footed antechinus)
KEGG pathway afz00280
Class: Metabolism > Amino acid metabolism

## Modules complete in this genome
Leucine degradation, leucine => acetoacetate + acetyl-CoA (M00036)
Propanoyl-CoA metabolism, propanoyl-CoA => succinyl-CoA (M00741)

## Related pathways
Citrate cycle (TCA cycle); Pyrimidine metabolism; Valine, leucine and isoleucine biosynthesis; Propanoate metabolism; Terpenoid backbone biosynthesis
